Pathway: Methane metabolism - Rouxiella badensis subsp. acadiensis
KEGG pathway rbad00680
Organism: Rouxiella badensis subsp. acadiensis (Prokaryotes > Bacteria > Enterobacteria > Rouxiella)
Projected from a reference pathway through KEGG orthologs, so not all of it need apply to this organism.
Class: Metabolism > Energy metabolism

Methane is metabolized principally by methanotrophs and methanogens in the global carbon cycle. Methanotrophs consume methane as the only source of carbon, while methanogens produce methane as a metabolic byproduct. Methylotrophs, which are microorganisms that can obtain energy for growth by oxidizing one-carbon compounds, such as methanol and methane, are situated between methanotrophs and methanogens. Methanogens can obtain energy for growth by converting a limited number of substrates to methane under anaerobic conditions. Three types of methanogenic pathways are known: CO2 to methane, methanol to methane, and acetate to methane. Methanogens use 2-mercaptoethanesulfonate (CoM; coenzyme M) as the terminal methyl carrier in methanogenesis and have four enzymes for CoM biosynthesis. Coenzyme B-Coenzyme M heterodisulfide reductase (Hdr), requiring for the final reaction steps of methanogenic pathway, is divided into two types: cytoplasmic HdrABC in most methanogens and membrane-bound HdrED in Methanosarcina species. In methanotrophs and methyltrophs methane is oxidized to form formaldehyde, which is at the diverging point for further oxidation to CO2 for energy source and assimilation for biosynthesis. There are three pathways that convert formaldehyde to C2 or C3 compounds: serine pathway, ribulose monophosphate pathway, and xylulose monophosphate pathway. The first two pathways are found in prokaryotes and the third is found in yeast. As a special case of methylotrophs, various amines can be used as carbon sources in trimethylamine metabolism.

Serine biosynthesis, glycerate-3P => serine (module M00020, complete in this genome):
(1) 3-Phospho-D-glycerate => 3-Phosphonooxypyruvate. 3-Phospho-D-glycerate + NAD+ <=> 3-Phosphonooxypyruvate + NADH + H+ (R01513, EC 1.1.1.95). Catalysed by D-3-phosphoglycerate dehydrogenase / 2-oxoglutarate reductase: H2866_00750, serA (H2866_04665), H2866_08270.
(2) 3-Phosphonooxypyruvate => O-Phospho-L-serine. O-Phospho-L-serine + 2-Oxoglutarate <=> 3-Phosphonooxypyruvate + L-Glutamate (R04173, EC 2.6.1.52). Catalysed by phosphoserine aminotransferase: serC (H2866_14565).
(3) O-Phospho-L-serine => L-Serine. O-Phospho-L-serine + H2O <=> L-Serine + Orthophosphate (R00582, EC 3.1.3.3). Catalysed by phosphoserine phosphatase: H2866_00815, serB (H2866_10750).

Formaldehyde assimilation, xylulose monophosphate pathway (module M00344, partly present):
(1) Formaldehyde => Glycerone. Reaction R01440. No gene is listed for this step.
(2) Glycerone => Glycerone phosphate. Reaction R01011. No gene is listed for this step.
(3) Glycerone phosphate <=> D-Fructose 1,6-bisphosphate. D-Fructose 1,6-bisphosphate <=> Glycerone phosphate + D-Glyceraldehyde 3-phosphate (R01068, EC 4.1.2.13). Catalysed by fructose-bisphosphate aldolase, class II: fbaA (H2866_04720).
(4) D-Fructose 1,6-bisphosphate => D-Fructose 6-phosphate. D-Fructose 1,6-bisphosphate + H2O <=> D-Fructose 6-phosphate + Orthophosphate (R00762, EC 3.1.3.11). Catalysed by fructose-1,6-bisphosphatase II: glpX (H2866_08605); fructose-1,6-bisphosphatase I: fbp (H2866_05935).

Further reactions:
Glycine => L-Serine. 5,10-Methylenetetrahydrofolate + Glycine + H2O <=> Tetrahydrofolate + L-Serine (R00945, EC 2.1.2.1). Catalysed by glycine hydroxymethyltransferase: H2866_02815.
2-Phospho-D-glycerate <=> Phosphoenolpyruvate. 2-Phospho-D-glycerate <=> Phosphoenolpyruvate + H2O (R00658, EC 4.2.1.11). Catalysed by enolase 1/2/3: eno (H2866_11575).
Phosphoenolpyruvate => Oxaloacetate. Orthophosphate + Oxaloacetate <=> H2O + Phosphoenolpyruvate + CO2 (R00345, EC 4.1.1.31). Catalysed by phosphoenolpyruvate carboxylase: ppc (H2866_08680).
Oxaloacetate => (S)-Malate. (S)-Malate + NAD+ <=> Oxaloacetate + NADH + H+ (R00342, EC 1.1.1.37). Catalysed by malate dehydrogenase: mdh (H2866_05915).
Acetate <=> Acetyl phosphate. ATP + Acetate <=> ADP + Acetyl phosphate (R00315, EC 2.7.2.1). Catalysed by acetate kinase: ackA (H2866_01550).
Acetyl phosphate <=> Acetyl-CoA. Acetyl-CoA + Orthophosphate <=> CoA + Acetyl phosphate (R00230, EC 2.3.1.8). Catalysed by phosphate acetyltransferase: pta (H2866_01555).
Acetate <=> Acetyl-CoA. ATP + Acetate + CoA <=> AMP + Diphosphate + Acetyl-CoA (R00235, EC 6.2.1.1). Catalysed by acetyl-CoA synthetase: acs (H2866_06325).
(2R)-O-Phospho-3-sulfolactate => (2R)-3-Sulfolactate. (2R)-O-Phospho-3-sulfolactate + H2O <=> (2R)-3-Sulfolactate + Orthophosphate (R05789, EC 3.1.3.71). Catalysed by 2-phosphosulfolactate phosphatase: H2866_18930.
(2R)-3-Sulfolactate => 3-Sulfopyruvate. (2R)-3-Sulfolactate + NAD+ <=> 3-Sulfopyruvate + NADH + H+ (R07136, EC 1.1.1.37). Catalysed by malate dehydrogenase: mdh.
D-Fructose 6-phosphate => D-Fructose 1,6-bisphosphate. ATP + D-Fructose 6-phosphate <=> ADP + D-Fructose 1,6-bisphosphate (R00756, EC 2.7.1.11). Catalysed by 6-phosphofructokinase 1: pfkA (H2866_08580).
L-Serine => 5,10-Methylenetetrahydromethanopterin. L-Serine + 5,6,7,8-Tetrahydromethanopterin <=> 5,10-Methylenetetrahydromethanopterin + Glycine + H2O (R09099, EC 2.1.2.1). Catalysed by glycine hydroxymethyltransferase: H2866_02815.
2-Phospho-D-glycerate <=> 3-Phospho-D-glycerate (R01518, EC 5.4.2.11). Catalysed by 2,3-bisphosphoglycerate-dependent phosphoglycerate mutase: gpmA (H2866_13660); 2,3-bisphosphoglycerate-dependent phosphoglycerate mutase: gpmB (H2866_10820).
Pyruvate => Phosphoenolpyruvate. ATP + Pyruvate + H2O <=> AMP + Phosphoenolpyruvate + Orthophosphate (R00199, EC 2.7.9.2). Catalysed by pyruvate, water dikinase: ppsA (H2866_15985).
S-(Hydroxymethyl)glutathione => S-Formylglutathione. S-(Hydroxymethyl)glutathione + NAD+ <=> S-Formylglutathione + NADH + H+ (R06983, EC 1.1.1.284). Catalysed by S-(hydroxymethyl)glutathione dehydrogenase / alcohol dehydrogenase: H2866_21215.
S-Formylglutathione => Formate. S-Formylglutathione + H2O <=> Formate + Glutathione (R00527, EC 3.1.2.12). Catalysed by S-formylglutathione hydrolase: fghA (H2866_14350).

Modules complete in this genome:
Serine biosynthesis, glycerate-3P => serine (M00020)
